# Apoptosis - fly - Oncorhynchus keta (chum salmon)
KEGG pathway oke04214
Organism: Oncorhynchus keta (chum salmon) (Eukaryotes > Animals > Fishes > other Teleostei)
Derived from the reference map by orthology, which does not show that the pathway is active here.
Class: Cellular Processes > Cell growth and death

[Interactions and regulation (reference wiring, genes placed by orthology)]
  elf1 group (elf1, 118363484 [ELF1_2_4], 118363642 [ELF1_2_4], 118371836 [ELF1_2_4], 118377959 [ELF1_2_4], 118401853 [ELF1_2_4], 127925237 [ELF1_2_4], 127926736 [ELF1_2_4]) induces expression of casp7/casp17.
  118385038 [PRDX2_4]/118390453 [PRDX2_4] inhibits 118363234 [XIAP]/118375490 [XIAP].
  118363234 [XIAP]/118375490 [XIAP] inhibits casp7/casp17 and 118365170 [TRAF4].
  casp7/casp17 inhibits lmnl3/lmnb1/lmnb2 and parp1.
  118365170 [TRAF4] activates 118364282 [MAP3K5] group (118364282 [MAP3K5], 118367356 [MAP3K5], 118386825 [MAP3K5], 118398724 [MAP3K5]).
  118364282 [MAP3K5] group indirectly activates mapk9 group (mapk9, 118357754 [JNK], 118367713 [JNK], 118369466 [JNK], 118373295 [JNK], 118375883 [JNK], 118387819 [JNK], 118402372 [JNK]).
  mapk9 group activates jun group (jun, june, 118375408 [JUN], 118387243 [JUN], 118391906 [JUN], 118394851 [JUN]) by phosphorylation.
  jun group induces expression of 118372430 [DUSP10]/118386657 [DUSP10].
  118372430 [DUSP10]/118386657 [DUSP10] inhibits mapk9 group.
  eif2ak3 activates atf4a/118365155 [ATF4]/118384372 [ATF4].
  atf4a/118365155 [ATF4]/118384372 [ATF4] inhibits and represses expression of 118363234 [XIAP]/118375490 [XIAP].
  118402736 [HTRA2] inhibits 118363234 [XIAP]/118375490 [XIAP].
  casp10 group (casp10, casp8, 118386445 [CASP8], 118401858 [CASP8]) activates casp7/casp17.
  118361762 [EGFR] group (118361762 [EGFR], 118370654 [EGFR], 118394834 [EGFR], 118401938 [EGFR]) activates kras/zgc:55558/118401106 [KRAS].
  kras/zgc:55558/118401106 [KRAS] activates 127923762 [BRAF]/127926940 [BRAF].
  127923762 [BRAF]/127926940 [BRAF] activates 118358931 [ERK] group (118358931 [ERK], 118380828 [ERK], 118384271 [ERK], 127907089 [ERK]).
  The complex of 118374322 [STK3]/118375478 [STK3] + sav1/118373684 [SAV1] + 118371551 [LATS1_2] group (118371551 [LATS1_2], 118386253 [LATS1_2], 118386824 [LATS1_2], 118398728 [LATS1_2]) inhibits and represses expression of 118363234 [XIAP]/118375490 [XIAP].
  atm activates tp63/118380369 [TP63].
  atr activates tp63/118380369 [TP63].
  traf6 activates the complex of tab2/118398736 [MAP3K7IP2] + 118362329 [MAP3K7]/118368467 [MAP3K7]/118386791 [MAP3K7].
  118362329 [MAP3K7]/118368467 [MAP3K7]/118386791 [MAP3K7] activates 118364866 [MAP2K7]/118374394 [MAP2K7] by phosphorylation.
  118364866 [MAP2K7]/118374394 [MAP2K7] activates mapk9 group by phosphorylation.

[Genes]
  118401596: bcl-2-related ovarian killer protein homolog A [K02561]
  traf6 (118381203): TNF receptor-associated factor 6 [K03175; EC 2.3.2.27]
  118385038: peroxiredoxin-4-like isoform X2 [K03386; EC 1.11.1.24]
  118390453: peroxiredoxin-4 [K03386; EC 1.11.1.24]
  118361762: melanoma receptor tyrosine-protein kinase-like isoform X1 [K04361; EC 2.7.10.1]
  118370654: melanoma receptor tyrosine-protein kinase-like [K04361; EC 2.7.10.1]
  118394834: epidermal growth factor receptor-like isoform X1 [K04361; EC 2.7.10.1]
  118401938: epidermal growth factor receptor-like [K04361; EC 2.7.10.1]
  127923762: serine/threonine-protein kinase B-raf-like [K04365; EC 2.7.11.1]
  127926940: LOW QUALITY PROTEIN: serine/threonine-protein kinase B-raf-like [K04365; EC 2.7.11.1]
  118358931: mitogen-activated protein kinase 1-like [K04371; EC 2.7.11.24]
  118380828: mitogen-activated protein kinase 1-like isoform X1 [K04371; EC 2.7.11.24]
  118384271: mitogen-activated protein kinase 1-like [K04371; EC 2.7.11.24]
  127907089: mitogen-activated protein kinase 1 [K04371; EC 2.7.11.24]
  118365155: cyclic AMP-dependent transcription factor ATF-4-like [K04374]
  atf4a (118374235): cyclic AMP-dependent transcription factor ATF-4 [K04374]
  118384372: cyclic AMP-dependent transcription factor ATF-4-like isoform X1 [K04374]
  casp7 (118357581): caspase-7 isoform X1 [K04397; EC 3.4.22.60]
  casp17 (118387422): caspase-7 [K04397; EC 3.4.22.60]
  casp10 (118367039): caspase-8 isoform X1 [K04398; EC 3.4.22.61]
  118386445: LOW QUALITY PROTEIN: caspase-8-like [K04398; EC 3.4.22.61]
  casp8 (118395010): caspase-8 [K04398; EC 3.4.22.61]
  118401858: caspase-8-like isoform X1 [K04398; EC 3.4.22.61]
  tab2 (118386818): TGF-beta-activated kinase 1 and MAP3K7-binding protein 2 isoform X1 [K04404]
  118398736: TGF-beta-activated kinase 1 and MAP3K7-binding protein 2-like isoform X4 [K04404]
  118374322: serine/threonine-protein kinase 3 [K04412]
  118375478: serine/threonine-protein kinase 3 [K04412]
  118364282: mitogen-activated protein kinase kinase kinase 5-like [K04426; EC 2.7.11.25]
  118367356: mitogen-activated protein kinase kinase kinase 5-like [K04426; EC 2.7.11.25]
  118386825: mitogen-activated protein kinase kinase kinase 5-like isoform X1 [K04426; EC 2.7.11.25]
  118398724: mitogen-activated protein kinase kinase kinase 5-like [K04426; EC 2.7.11.25]
  118362329: mitogen-activated protein kinase kinase kinase 7-like [K04427; EC 2.7.11.25]
  118368467: mitogen-activated protein kinase kinase kinase 7-like [K04427; EC 2.7.11.25]
  118386791: mitogen-activated protein kinase kinase kinase 7-like isoform X7 [K04427; EC 2.7.11.25]
  118364866: dual specificity mitogen-activated protein kinase kinase 7-like isoform X1 [K04431; EC 2.7.12.2]
  118374394: dual specificity mitogen-activated protein kinase kinase 7-like isoform X1 [K04431; EC 2.7.12.2]
  118357754: mitogen-activated protein kinase 8-like isoform X1 [K04440; EC 2.7.11.24]
  118367713: mitogen-activated protein kinase 8 isoform X1 [K04440; EC 2.7.11.24]
  118369466: mitogen-activated protein kinase 8 isoform X1 [K04440; EC 2.7.11.24]
  118373295: mitogen-activated protein kinase 10-like isoform X1 [K04440; EC 2.7.11.24]
  118375883: mitogen-activated protein kinase 9-like isoform X1 [K04440; EC 2.7.11.24]
  mapk9 (118385734): mitogen-activated protein kinase 9 [K04440; EC 2.7.11.24]
  118387819: mitogen-activated protein kinase 10 isoform X1 [K04440; EC 2.7.11.24]
  118402372: mitogen-activated protein kinase 8-like isoform X1 [K04440; EC 2.7.11.24]
  jun (118359083): transcription factor AP-1 isoform X1 [K04448]
  118375408: transcription factor Jun-like [K04448]
  118387243: transcription factor Jun-like [K04448]
  june (118391743): junE proto-oncogene, AP-1 transcription factor subunit [K04448]
  118391906: transcription factor Jun-like [K04448]
  118394851: transcription factor Jun-like [K04448]
  118363234: E3 ubiquitin-protein ligase XIAP-like isoform X1 [K04725; EC 2.3.2.27]
  118375490: E3 ubiquitin-protein ligase XIAP-like isoform X1 [K04725; EC 2.3.2.27]
  aifm1 (118391344): apoptosis-inducing factor 1 [K04727; EC 1.-.-.-]
  atm (118394631): serine-protein kinase ATM isoform X1 [K04728; EC 2.7.11.1]
  tspo (118388770): translocator protein [K05770]
  118399896: translocator protein-like [K05770]
  mfn2 (118361235): mitofusin 2 [K06030; EC 3.6.5.-]
  atr (118363199): serine/threonine-protein kinase ATR [K06640; EC 2.7.11.1]
  lmnl3 (118370356): lamin L3 isoform X1 [K07611]
  lmnb1 (118387280): lamin-B1 [K07611]
  lmnb2 (118394229): lamin-B2 [K07611]
  zgc:55558 (118380185): GTPase KRas [K07827]
  kras (118395795): GTPase KRas isoform X1 [K07827]
  118401106: GTPase KRas isoform X1 [K07827]
  rhot1a (118376876): mitochondrial Rho GTPase 1-A isoform X1 [K07870; EC 3.6.5.-]
  118380977: mitochondrial Rho GTPase 1-A-like isoform X3 [K07870; EC 3.6.5.-]
  118402736: serine protease HTRA2, mitochondrial-like [K08669; EC 3.4.21.108]
  118371551: serine/threonine-protein kinase LATS2-like [K08791; EC 2.7.11.1]
  118386253: serine/threonine-protein kinase LATS2-like [K08791; EC 2.7.11.1]
  118386824: serine/threonine-protein kinase LATS1-like isoform X1 [K08791; EC 2.7.11.1]
  118398728: serine/threonine-protein kinase LATS1-like [K08791; EC 2.7.11.1]
  eif2ak3 (118383462): eukaryotic translation initiation factor 2-alpha kinase 3 [K08860; EC 2.7.11.1]
  118363484: ETS-related transcription factor Elf-2-like isoform X1 [K09428]
  118363642: ETS-related transcription factor Elf-1-like isoform X1 [K09428]
  118371836: ETS-related transcription factor Elf-1-like isoform X1 [K09428]
  118377959: ETS-related transcription factor Elf-2-like isoform X1 [K09428]
  elf1 (118380395): ETS-related transcription factor Elf-1 isoform X1 [K09428]
  118401853: ETS-related transcription factor Elf-1-like [K09428]
  127925237: ETS-related transcription factor Elf-2-like [K09428]
  127926736: ETS-related transcription factor Elf-2-like [K09428]
  118365170: TNF receptor-associated factor 4-like [K09848]
  118380369: tumor protein 63-like [K10149]
  tp63 (118382748): tumor protein 63 [K10149]
  118361340: baculoviral IAP repeat-containing protein 6-like isoform X1 [K10586; EC 2.3.2.23]
  birc6 (118369665): baculoviral IAP repeat-containing protein 6 isoform X1 [K10586; EC 2.3.2.23]
  sav1 (118362011): scaffold protein salvador [K16686]
  118373684: scaffold protein salvador [K16686]
  si:dkey-32e23.4 (118358321): dynamin-1-like protein isoform X1 [K17065; EC 3.6.5.5]
  118371664: dynamin-1-like protein [K17065; EC 3.6.5.5]
  118392321: dynamin-1-like protein isoform X1 [K17065; EC 3.6.5.5]
  118400881: dynamin-1-like protein isoform X1 [K17065; EC 3.6.5.5]
  118372430: dual specificity protein phosphatase 10-like [K20216; EC 3.1.3.16, 3.1.3.48]
  118386657: dual specificity protein phosphatase 10-like isoform X1 [K20216; EC 3.1.3.16, 3.1.3.48]
  parp1 (118387019): poly [ADP-ribose] polymerase 1 [K24070; EC 2.4.2.30]
